(R)-noradrenaline biosynthesis in Grus americana

Class: Catecholamine biosynthesis. Proteins placed by automatic annotation (unreviewed entries).

Sub-pathway: (R)-noradrenaline from dopamine
Step 1 of 1: dopamine beta-monooxygenase (EC 1.14.17.1). Genes: Dbh (GRUAME_R04718, A0A850TLH6)
  dopamine + 2 L-ascorbate + O2 = (R)-noradrenaline + 2 monodehydro-L-ascorbate radical + H2O [RHEA:19117]
